Glycolysis in Besnoitia besnoiti

Class: Carbohydrate degradation. Proteins placed by automatic annotation (unreviewed entries).

Sub-pathway: D-glyceraldehyde 3-phosphate and glycerone phosphate from D-glucose
Step 1 of 4: hexokinase (EC 2.7.1.1). Genes: BESB_048730 (A0A2A9MK85)
  a D-hexose + ATP = a D-hexose 6-phosphate + ADP + H(+) [RHEA:22740]
  D-fructose + ATP = D-fructose 6-phosphate + ADP + H(+) [RHEA:16125]
Step 2 of 4: glucose-6-phosphate isomerase (EC 5.3.1.9). Genes: pgi (BESB_076150, A0A2A9M4I9)
  alpha-D-glucose 6-phosphate = beta-D-fructose 6-phosphate [RHEA:11816]
Step 3 of 4: diphosphate--fructose-6-phosphate 1-phosphotransferase (EC 2.7.1.90). Genes: BESB_059640 (A0A2A9MHK9)
  beta-D-fructose 6-phosphate + diphosphate = beta-D-fructose 1,6-bisphosphate + phosphate + H(+) [RHEA:13613]
Step 3 of 4: 6-phosphofructokinase (EC 2.7.1.11); diphosphate--fructose-6-phosphate 1-phosphotransferase (EC 2.7.1.90). Genes: BESB_045590 (A0A2A9ML66)
  beta-D-fructose 6-phosphate + ATP = beta-D-fructose 1,6-bisphosphate + ADP + H(+) [RHEA:16109]
  beta-D-fructose 6-phosphate + diphosphate = beta-D-fructose 1,6-bisphosphate + phosphate + H(+) [RHEA:13613]
Step 4 of 4: fructose-bisphosphate aldolase (EC 4.1.2.13). Genes: BESB_036940 (A0A2A9MMB8), BESB_036950 (A0A2A9MN39)
  beta-D-fructose 1,6-bisphosphate = D-glyceraldehyde 3-phosphate + dihydroxyacetone phosphate [RHEA:14729]

Sub-pathway: D-glyceraldehyde 3-phosphate from glycerone phosphate
Step 1 of 1: triose-phosphate isomerase (EC 5.3.1.1). Genes: BESB_060630 (A0A2A9MGT8), BESB_008270 (A0A2A9MKG8)
  D-glyceraldehyde 3-phosphate = dihydroxyacetone phosphate [RHEA:18585]

Sub-pathway: pyruvate from D-glyceraldehyde 3-phosphate
Step 1 of 5: glyceraldehyde-3-phosphate dehydrogenase (phosphorylating) (EC 1.2.1.12); glyceraldehyde-3-phosphate dehydrogenase (NAD(P)(+)) (phosphorylating) (EC 1.2.1.59). Genes: BESB_020360 (A0A2A9M279)
  D-glyceraldehyde 3-phosphate + phosphate + NAD(+) = (2R)-3-phospho-glyceroyl phosphate + NADH + H(+) [RHEA:10300]
Step 2 of 5: phosphoglycerate kinase (EC 2.7.2.3). Genes: BESB_080010 (A0A2A9M715), BESB_045050 (A0A2A9MKV0)
  (2R)-3-phosphoglycerate + ATP = (2R)-3-phospho-glyceroyl phosphate + ADP [RHEA:14801]
Step 5 of 5: pyruvate kinase (EC 2.7.1.40). Genes: BESB_011780 (A0A2A9M9I0), BESB_077680 (A0A2A9MB74)
  pyruvate + ATP = phosphoenolpyruvate + ADP + H(+) [RHEA:18157]

Not placed at a step:
Other members. Genes: BESB_030930 (A0A2A9LZR7), BESB_052100 (A0A2A9MCF6), BESB_052110 (A0A2A9MJI3)
